Organism: Arcticibacterium luteifluviistationis. Proteins placed by automatic annotation (unreviewed entries).

Sub-pathway: L-histidine from 5-phospho-alpha-D-ribose 1-diphosphate
Step 1 of 9: ATP phosphoribosyltransferase (EC 2.4.2.17). Genes: hisG (DJ013_09545, A0A2Z4GAV1)
  1-(5-phospho-beta-D-ribosyl)-ATP + diphosphate = 5-phospho-alpha-D-ribose 1-diphosphate + ATP [RHEA:18473]
Step 3 of 9: phosphoribosyl-AMP cyclohydrolase (EC 3.5.4.19); phosphoribosyl-ATP diphosphatase (EC 3.6.1.31). Genes: hisI (DJ013_17565, A0A2Z4GFE4)
  1-(5-phospho-beta-D-ribosyl)-5'-AMP + H2O = 1-(5-phospho-beta-D-ribosyl)-5-[(5-phospho-beta-D-ribosylamino)methylideneamino]imidazole-4-carboxamide [RHEA:20049]
  1-(5-phospho-beta-D-ribosyl)-ATP + H2O = 1-(5-phospho-beta-D-ribosyl)-5'-AMP + diphosphate + H(+) [RHEA:22828]
Step 4 of 9: 1-(5-phosphoribosyl)-5-[(5-phosphoribosylamino)methylideneamino]imidazole-4-carboxamide isomerase (EC 5.3.1.16). Genes: hisA (DJ013_07985, A0A2Z4GAL3)
  1-(5-phospho-beta-D-ribosyl)-5-[(5-phospho-beta-D-ribosylamino)methylideneamino]imidazole-4-carboxamide = 5-[(5-phospho-1-deoxy-D-ribulos-1-ylimino)methylamino]-1-(5-phospho-beta-D-ribosyl)imidazole-4-carboxamide [RHEA:15469]
Step 5 of 9: imidazole glycerol-phosphate synthase (EC 4.3.2.10). Genes: hisF (DJ013_07975, A0A2Z4GB00)
  5-[(5-phospho-1-deoxy-D-ribulos-1-ylimino)methylamino]-1-(5-phospho-beta-D-ribosyl)imidazole-4-carboxamide + L-glutamine = D-erythro-1-(imidazol-4-yl)glycerol 3-phosphate + 5-amino-1-(5-phospho-beta-D-ribosyl)imidazole-4-carboxamide + L-glutamate + H(+) [RHEA:24793]
Step 5 of 9: imidazole glycerol-phosphate synthase (EC 4.3.2.10); glutaminase (EC 3.5.1.2). Genes: hisH (DJ013_07990, A0A2Z4GA86)
  5-[(5-phospho-1-deoxy-D-ribulos-1-ylimino)methylamino]-1-(5-phospho-beta-D-ribosyl)imidazole-4-carboxamide + L-glutamine = D-erythro-1-(imidazol-4-yl)glycerol 3-phosphate + 5-amino-1-(5-phospho-beta-D-ribosyl)imidazole-4-carboxamide + L-glutamate + H(+) [RHEA:24793]
  L-glutamine + H2O = L-glutamate + NH4(+) [RHEA:15889]
Step 6 of 9: imidazoleglycerol-phosphate dehydratase (EC 4.2.1.19); histidinol-phosphatase (EC 3.1.3.15). Genes: hisB (DJ013_12720, A0A2Z4GDJ1)
  D-erythro-1-(imidazol-4-yl)glycerol 3-phosphate = 3-(imidazol-4-yl)-2-oxopropyl phosphate + H2O [RHEA:11040]
  L-histidinol phosphate + H2O = L-histidinol + phosphate [RHEA:14465]
Step 7 of 9: histidinol-phosphate transaminase (EC 2.6.1.9). Genes: hisC (DJ013_01365, A0A2Z4G6X6)
  L-histidinol phosphate + 2-oxoglutarate = 3-(imidazol-4-yl)-2-oxopropyl phosphate + L-glutamate [RHEA:23744]
Step 9 of 9: histidinol dehydrogenase (EC 1.1.1.23). Genes: hisD (DJ013_09540, A0A2Z4GB98)
  L-histidinol + 2 NAD(+) + H2O = L-histidine + 2 NADH + 3 H(+) [RHEA:20641]

Pathway: L-histidine biosynthesis (amino-acid biosynthesis) in Arcticibacterium luteifluviistationis.
